Hydrolases: acting on carbon-carbon bonds (EC 3.7) in the metabolic network rhea_METJA of Methanocaldococcus jannaschii (strain ATCC 43067 / DSM 2661 / JAL-1 / JCM 10045 / NBRC 100440) (Methanococcus jannaschii)

- cobalt-precorrin 5A hydrolase: H(+) + Co-precorrin-5B + acetaldehyde <=> Co-precorrin-5A + H2O [generic compartment 1]. Genes: MJ_RS06105. EC 3.7.1.12
